Chorismate biosynthesis in Chitinophaga agri

Class: Metabolic intermediate biosynthesis. Proteins placed by automatic annotation (unreviewed entries).

Sub-pathway: chorismate from D-erythrose 4-phosphate and phosphoenolpyruvate
Step 3 of 7: 3-dehydroquinate dehydratase (EC 4.2.1.10). Genes: aroQ (GWR21_26980, A0A6B9ZL26)
  3-dehydroquinate = 3-dehydroshikimate + H2O [RHEA:21096]
Step 5 of 7: shikimate kinase (EC 2.7.1.71). Genes: aroK (GWR21_11080, A0A6B9ZF37)
  shikimate + ATP = 3-phosphoshikimate + ADP + H(+) [RHEA:13121]
Step 6 of 7: 3-phosphoshikimate 1-carboxyvinyltransferase (EC 2.5.1.19). Genes: aroA (GWR21_25125, A0A6B9ZK38)
  3-phosphoshikimate + phosphoenolpyruvate = 5-O-(1-carboxyvinyl)-3-phosphoshikimate + phosphate [RHEA:21256]
Step 7 of 7: chorismate synthase (EC 4.2.3.5). Genes: aroC (GWR21_25130, A0A6B9ZPX5)
  5-O-(1-carboxyvinyl)-3-phosphoshikimate = chorismate + phosphate [RHEA:21020]
